Glycolysis in Aspergillus calidoustus

Class: Carbohydrate degradation. Proteins placed by automatic annotation (unreviewed entries).

Sub-pathway: D-glyceraldehyde 3-phosphate and glycerone phosphate from D-glucose
Step 1 of 4: hexokinase (EC 2.7.1.1); glucokinase (EC 2.7.1.2). Genes: ASPCAL09731 (A0A0U5G7L4)
  D-glucose + ATP = D-glucose 6-phosphate + ADP + H(+) [RHEA:17825]
  a D-hexose + ATP = a D-hexose 6-phosphate + ADP + H(+) [RHEA:22740]
  D-fructose + ATP = D-fructose 6-phosphate + ADP + H(+) [RHEA:16125]
Step 1 of 4: hexokinase (EC 2.7.1.1). Genes: ASPCAL05519 (A0A0U4Z453)
  a D-hexose + ATP = a D-hexose 6-phosphate + ADP + H(+) [RHEA:22740]
  D-fructose + ATP = D-fructose 6-phosphate + ADP + H(+) [RHEA:16125]
Step 2 of 4: glucose-6-phosphate isomerase (EC 5.3.1.9). Genes: pgi (ASPCAL00738, A0A0U5C1G0)
  alpha-D-glucose 6-phosphate = beta-D-fructose 6-phosphate [RHEA:11816]
Step 3 of 4: 6-phosphofructokinase (EC 2.7.1.11). Genes: ASPCAL13526 (A0A0U5GEW5), ASPCAL13527 (A0A0U5GGC9)
  beta-D-fructose 6-phosphate + ATP = beta-D-fructose 1,6-bisphosphate + ADP + H(+) [RHEA:16109]
Step 4 of 4: fructose-bisphosphate aldolase (EC 4.1.2.13). Genes: ASPCAL06356 (A0A0U4Z6A2), ASPCAL13149 (A0A0U5GDV9), ASPCAL14303 (A0A0U5GHP8), ASPCAL10367 (A0A0U5H0E9)
  beta-D-fructose 1,6-bisphosphate = D-glyceraldehyde 3-phosphate + dihydroxyacetone phosphate [RHEA:14729]

Sub-pathway: D-glyceraldehyde 3-phosphate from glycerone phosphate
Step 1 of 1: triose-phosphate isomerase (EC 5.3.1.1). Genes: ASPCAL04654 (A0A0U5C5Q8), ASPCAL00993 (A0A0U5FPK8)
  D-glyceraldehyde 3-phosphate = dihydroxyacetone phosphate [RHEA:18585]

Sub-pathway: pyruvate from D-glyceraldehyde 3-phosphate
Step 1 of 5: glyceraldehyde-3-phosphate dehydrogenase (NAD(P)(+)) (phosphorylating) (EC 1.2.1.59). Genes: ASPCAL14902 (A0A0U5GLT1)
  D-glyceraldehyde 3-phosphate + phosphate + NADP(+) = (2R)-3-phospho-glyceroyl phosphate + NADPH + H(+) [RHEA:10296]
Step 1 of 5: glyceraldehyde-3-phosphate dehydrogenase (phosphorylating) (EC 1.2.1.12); glyceraldehyde-3-phosphate dehydrogenase (NAD(P)(+)) (phosphorylating) (EC 1.2.1.59). Genes: ASPCAL03119 (A0A0U5HGY8)
  D-glyceraldehyde 3-phosphate + phosphate + NAD(+) = (2R)-3-phospho-glyceroyl phosphate + NADH + H(+) [RHEA:10300]
Step 3 of 5: phosphoglycerate mutase (2,3-diphosphoglycerate-dependent) (EC 5.4.2.11); phosphoglycerate mutase (2,3-diphosphoglycerate-independent) (EC 5.4.2.12). Genes: ASPCAL10611 (A0A0U5GA32)
  (2R)-2-phosphoglycerate = (2R)-3-phosphoglycerate [RHEA:15901]
Step 4 of 5: phosphopyruvate hydratase (EC 4.2.1.11). Genes: ASPCAL08228 (A0A0U5GPT4)
  (2R)-2-phosphoglycerate = phosphoenolpyruvate + H2O [RHEA:10164]
Step 5 of 5: pyruvate kinase (EC 2.7.1.40). Genes: ASPCAL07999 (A0A0U5GSP6)
  pyruvate + ATP = phosphoenolpyruvate + ADP + H(+) [RHEA:18157]

Not placed at a step:
Other members. Genes: ASPCAL14547 (A0A0U4ZQ34), ASPCAL01502 (A0A0U5FRT9), ASPCAL12128 (A0A0U5GE89), ASPCAL02526 (A0A0U5GP61), ASPCAL07537 (A0A0U5GR56)
